Protoporphyrin-IX biosynthesis in Natronoarchaeum philippinense

Class: Porphyrin-containing compound metabolism. Proteins placed by automatic annotation (unreviewed entries).

Sub-pathway: 5-aminolevulinate from L-glutamyl-tRNA(Glu)
Step 1 of 2: glutamyl-tRNA reductase (EC 1.2.1.70). Genes: hemA (SAMN06269185_1222, A0A285NG03)
  (S)-4-amino-5-oxopentanoate + tRNA(Glu) + NADP(+) = L-glutamyl-tRNA(Glu) + NADPH + H(+) [RHEA:12344]
Step 2 of 2: glutamate-1-semialdehyde 2,1-aminomutase (EC 5.4.3.8). Genes: hemL (SAMN06269185_3097, A0A285P7J3)
  (S)-4-amino-5-oxopentanoate = 5-aminolevulinate [RHEA:14265]

Sub-pathway: coproporphyrinogen-III from 5-aminolevulinate
Step 1 of 4: porphobilinogen synthase (EC 4.2.1.24). Genes: SAMN06269185_3102 (A0A285P7K1)
  2 5-aminolevulinate = porphobilinogen + 2 H2O + H(+) [RHEA:24064]
